# RNA processing > RNA modification > thiolation > CTU1-URM1 pathway > CTU1-CTU2 tRNA thiouridylase complex > component CTU1

Organism: Lupinus albus
Source: MapMan bin assignment (PLAZA 5.0)

Genes assigned to this bin (1):
- Lalb_Chr23g0264921

Identifier: 16.5.5.1.4.1
Parent bin: RNA processing > RNA modification > thiolation > CTU1-URM1 pathway > CTU1-CTU2 tRNA thiouridylase complex
